Pathway: IgSF CAM signaling - Larus michahellis (yellow-legged gull)
KEGG pathway lmic04517
Organism: Larus michahellis (yellow-legged gull) (Eukaryotes > Animals > Birds > other Neoaves)
Projected from a reference pathway through KEGG orthologs, so not all of it need apply to this organism.
Only part of this genome's gene assignments is listed here.

## Interactions and regulation (reference wiring, genes placed by orthology)
Key: -> activation, -| inhibition, => induced expression, =| repressed expression, --- binding, -+- dissociation, ..> indirect effect, -/- lost interaction, ... state change.
NRCAM --- NRCAM
NRCAM -> the complex of NRP2 + PLXNA2/PLXNA4/PLXNA1; ANK2/ANK3; EZR; KCNQ2/KCNQ3
ANK2/ANK3 --- SPTBN1 group (SPTBN1, SPTBN5, SPTAN1, SPTBN2)
EZR --- ACTB/ACTG1/141748325 [ACTB_G1]
F11R --- F11R
F11R -> AFDN; RAPGEF6/RAPGEF2; the complex of PARD3 + PARD6G/PARD6A/PARD6B + PRKCI; TJP2
RAPGEF6/RAPGEF2 -> RAP1A/RAP1B
AFDN -> RAP1A/RAP1B
NFASC --- NRCAM
CNTN1 --- NRCAM
GLDN --- NRCAM
NTN3/NTN1 --- DCC
DCC -> PTK2; PAK1; PLCG1/PLCG2/141739865 [PLCG1]
PTK2 -> FGR/FYN/SRC
FGR/FYN/SRC -> RHOA
PLCG1/PLCG2/141739865 [PLCG1] -> D-myo-Inositol 1,4,5-trisphosphate
PAK1 -> CDC42; RAC1
NTN3/NTN1 --- the complex of UNC5D group (UNC5D, UNC5C, UNC5B, UNC5A) + DCC
the complex of UNC5D group + DCC -> PTPN11/141732052 [PTPN11]
SRC -> the complex of UNC5D group + DCC (phosphorylation)
PTK2 -> the complex of UNC5D group + DCC (phosphorylation)
ITGB3 --- F11R
ITGB2 --- F11R
JAM3 --- JAM3
JAM3 -> the complex of PARD3 + PARD6G/PARD6A/PARD6B + PRKCI; TJP2
CXADR --- JAM3
ITGB2 --- JAM3
GLDN --- NFASC
NFASC -> ANK2/ANK3; EZR; SCN8A
SLIT1/SLIT2 --- ROBO1
ROBO1 -> SRGAP2/SRGAP1/SRGAP3; ABL1
ROBO1 -| AKT3/AKT1/141736789 [AKT]
ABL1 -| CTNNB1 (phosphorylation)
CTNNB1 --- CDH2
SRGAP2/SRGAP1/SRGAP3 -| CDC42; RHOA
AKT3/AKT1/141736789 [AKT] -| GSK3B (phosphorylation)
GSK3B -| CTNNB1 (phosphorylation)
ROBO3 -> ROBO1
ITGB3 --- JAM3
IGSF5 --- IGSF5
IGSF5 -> MAGI1
JAML/JAM3 --- CXADR
CXADR -> MPDZ; MAGI1; RAPGEF6
MAGI1 -> RAP1A/RAP1B
RAPGEF6 -> RAP1A/RAP1B
CXADR --- CXADR
NRCAM --- NFASC
the complex of CNTNAP1 + CNTN1 --- NFASC
SRGAP2/SRGAP1/SRGAP3 -| the complex of MYH9/MYH11/MYH10 + MYL9/MYL6
the complex of WASL + PAK6 group (PAK6, PAK1, PAK2, PAK3, PAK5) -> ACTB/ACTG1/141748325 [ACTB_G1]
141732275 [ESAM] --- 141732275 [ESAM]
141732275 [ESAM] -> MAGI1
CLMP --- CLMP
JAML --- JAML
CXADR --- JAML
CNTN1 --- CNTN1
CNTN1 -> EPB41L3/EPB41L2/EPB41L1; FGR/FYN
EPB41L3/EPB41L2/EPB41L1 --- SPTAN1/SPTBN2
NFASC --- CNTN1
NRCAM --- CNTN1
PTPRZ1 --- CNTN1
CNTNAP1 -> CNTN1
SLIT2 --- the complex of ROBO1 + ROBO4
the complex of ROBO1 + ROBO4 -> UNC5D group; CDC42; PXN; GIT1
UNC5D group -| KDR
GIT1 -| ARF6
ARF6 -> RAC1
PXN -| ARF6
CDC42 -> BAIAP2
BAIAP2 -> ACTB/ACTG1/141748325 [ACTB_G1] (indirect effect)
ITGA4/ITGB1 --- JAML
PTPRD/PTPRF/PTPRS --- PTPRD/PTPRF/PTPRS
PTPRD/PTPRF/PTPRS -> PPFIA4/PPFIA2/PPFIA1; the complex of CASKIN1/CASKIN2 + CASK; TRIO
PPFIA4/PPFIA2/PPFIA1 -> ERC1; RIMS1; GIT1; GRIP1/GRIP2
TRIO -> RHOA; RAC1
LRRC4B --- PTPRD/PTPRF/PTPRS
LRRC4C --- PTPRF
CD2AP -> NPHS2 (indirect effect)
NPHS2 -> TRPC6; ACTB/ACTG1/141748325 [ACTB_G1]
MAGI1/MAGI2 -> ACTB/ACTG1/141748325 [ACTB_G1]
WASL -> ARPC5 group (ARPC5, ARPC5L, ARPC3, ARPC1A, ARPC1B, ACTR3B, ACTR3, ACTR2, ARPC2) (indirect effect)
ARPC5 group -> ACTB/ACTG1/141748325 [ACTB_G1]
NTRK3 --- PTPRS
PTPRS -> CTNNB1 (dephosphorylation)
CTNNB1 --- CDH1
SLITRK1/SLITRK6/SLITRK2 --- PTPRS
IL1RAPL2/IL1RAPL1 --- PTPRD
PTPRD -> MTSS1/MTSS2
IL1RAP --- PTPRD
NLGN1/NLGN3/NLGN4X --- PTPRD
MPZ --- MPZ
MPZ -> 141738440 [PMP2]
RHOA/RAC1 -> PTK2; BCAR1; PXN; MYLK4 group (MYLK4, MYLK3, MYLK, MYLK2) (indirect effect)
RHOA/RAC1 -> MSN/RDX/EZR; ACTN4/ACTN1
ACTN4/ACTN1 --- ACTB/ACTG1/141748325 [ACTB_G1]
MSN/RDX/EZR --- ACTB/ACTG1/141748325 [ACTB_G1]
PRKCA/PRKCB -> MAPK13 group (MAPK13, MAPK14, MAPK11, MAPK12); MAPK10/MAPK8/MAPK9; MAPK1 (indirect effect)
SLITRK1/SLITRK3/SLITRK2 --- PTPRD
NECTIN3/NECTIN1/NECTIN4 --- NECTIN1
NECTIN1 -> AFDN
AFDN -> LMO7; SSX2IP; ACTN4/ACTN1; SORBS1; VCL; CDC42
SSX2IP -> ACTB/ACTG1/141748325 [ACTB_G1]
LMO7 -> ACTB/ACTG1/141748325 [ACTB_G1]
ACTN4/ACTN1 -> ACTB/ACTG1/141748325 [ACTB_G1]
CDC42 -> IQGAP1 (indirect effect)
RAP1A/RAP1B -> IQGAP1 (indirect effect)
SORBS1 -> ACTB/ACTG1/141748325 [ACTB_G1]
VCL -> ACTB/ACTG1/141748325 [ACTB_G1]
GD1b/D-Galactosyl-N-acetyl-D-galactosaminyl-(N-acetylneuraminyl)-D-galactosyl-D-glucosylceramide/N-Acetylneuraminyl-D-galactosyl-N-acetyl-D-galactosaminyl-(N-acetylneuraminyl)-D-galactosyl-D-glucosylceramide --- MAG
MAG -> TUBB6 group (TUBB6, TUBB3, TUBB1, TUBB4B, 141734060 [TUBA], 141737665 [TUBA], 141735185 [TUBB], 141739219 [TUBB], 141739221 [TUBB]); DYNLL2/141750791 [DYNLL]
NECTIN3/NECTIN1/NECTIN4 --- NECTIN3
NECTIN3 -> AFDN
NECTIN1/NECTIN4 --- NECTIN4
NECTIN4 -> AFDN
CADM4 group (CADM4, CADM1, CADM3, NECTIN1) --- CADM3
CADM3 -> CASK; MPP3/PALS2; EPB41L3/EPB41L2/EPB41L1
MPP3/PALS2 -> ACTB/ACTG1/141748325 [ACTB_G1] (indirect effect)
CASK -> ACTB/ACTG1/141748325 [ACTB_G1] (indirect effect)
EPB41L3/EPB41L2/EPB41L1 -> ACTB/ACTG1/141748325 [ACTB_G1] (indirect effect)
CADM1/NECTIN3/CADM3 --- CADM1
CADM1 -> CASK; MPP3/PALS2; EPB41L3/EPB41L2/EPB41L1
CD2 --- 141734535 [CD48]
141734535 [CD48] -> SH2D1A; SH2D1B; PTPN11/141732052 [PTPN11]; INPP5D; CSK
SH2D1A -> FGR/FYN/LCK
FGR/FYN/LCK -> PRKCQ; INPP5D (phosphorylation)
INPP5D -> DOK2 (indirect effect)
DOK2 -> RASA1/141735438 [RASA1] (indirect effect)
SH2D1B -> FGR/FYN
FGR/FYN -> PLCG1/PLCG2/141739865 [PLCG1] (phosphorylation)
PLCG1/PLCG2/141739865 [PLCG1] -> Calcium cation (indirect effect)
PLCG1/PLCG2/141739865 [PLCG1] -> MAPK1 (indirect effect)
CRTAM --- CADM1
GRB2 -> PIK3R2 group (PIK3R2, PIK3R1, PIK3R3, PIK3CA, PIK3CB, PIK3CD) (indirect effect)
PIK3R2 group -> AKT3/AKT1/141736789 [AKT] (indirect effect)
AKT3/AKT1/141736789 [AKT] -| FOXO1 (phosphorylation)
GRB2 -> INPP5D
INPP5D -| MAP2K1/MAP2K2; PIK3R2 group; TRAF6 (indirect effect)
VAV1/VAV3/VAV2 -> PLCG1/PLCG2/141739865 [PLCG1] (indirect effect)
141747804 [CD80] --- CD28
CD28 -> PIK3R2 group; GRB2
PIK3R2 group -> PDPK1 (indirect effect)
PDPK1 -> AKT3/AKT1/141736789 [AKT] (indirect effect)

## Genes
MYLK4 (141739230): myosin-light-chain kinase [K00907; EC 2.7.11.18]
MYLK3 (141741892): myosin-light-chain kinase [K00907; EC 2.7.11.18]
MYLK (141746094): myosin-light-chain kinase [K00907; EC 2.7.11.18]
MYLK2 (141750517): myosin-light-chain kinase [K00907; EC 2.7.11.18]
PIK3CA (141744440): (RefSeq) phosphatidylinositol 4,5-bisphosphate 3-kinase catalytic subunit alpha isoform [K00922; EC 2.7.1.153]
PIK3CB (141745454): (RefSeq) phosphatidylinositol 4,5-bisphosphate 3-kinase catalytic subunit beta isoform [K00922; EC 2.7.1.153]
PIK3CD (141751872): (RefSeq) phosphatidylinositol 4,5-bisphosphate 3-kinase catalytic subunit delta isoform isoform X1 [K00922; EC 2.7.1.153]
141739865: 1-phosphatidylinositol 4,5-bisphosphate phosphodiesterase gamma-1-like [K01116; EC 3.1.4.11]
PLCG1 (141750526): (RefSeq) 1-phosphatidylinositol 4,5-bisphosphate phosphodiesterase gamma-1 isoform X1 [K01116; EC 3.1.4.11]
CTNNB1 (141738990): catenin beta 1 [K02105]
PIK3R2 (141734196): (RefSeq) phosphatidylinositol 3-kinase regulatory subunit beta [K02649]
PIK3R1 (141735762): (RefSeq) phosphatidylinositol 3-kinase regulatory subunit alpha isoform X1 [K02649]
PIK3R3 (141747995): (RefSeq) phosphatidylinositol 3-kinase regulatory subunit gamma isoform X1 [K02649]
PRKCA (141751399): (RefSeq) protein kinase C alpha type isoform X1 [K02677; EC 2.7.11.13]
GSK3B (141746054): glycogen synthase kinase 3 beta [K03083; EC 2.7.11.26]
INPP5D (141745009): (RefSeq) phosphatidylinositol 3,4,5-trisphosphate 5-phosphatase 1 isoform X1 [K03084; EC 3.1.3.86]
TRAF6 (141742325): (RefSeq) TNF receptor-associated factor 6 [K03175; EC 2.3.2.27]
FGA (141744230): fibrinogen alpha chain [K03903]
FGB (141744229): fibrinogen beta chain [K03904]
FGG (141744232): fibrinogen gamma chain [K03905]
PARD3 (141738649): partitioning defective protein 3 [K04237]
141735438: Ras GTPase-activating protein 1 [K04352]
RASA1 (141735701): Ras GTPase-activating protein 1 [K04352]
RAP1A (141733545): Ras-related protein Rap-1A [K04353]
FGFR1 (141733493): fibroblast growth factor receptor 1 [K04362; EC 2.7.10.1]
GRB2 (141751355): (RefSeq) growth factor receptor-bound protein 2 [K04364]
MAP2K1 (141748285): mitogen-activated protein kinase kinase 1 [K04368; EC 2.7.12.2]
MAP2K2 (141734236): mitogen-activated protein kinase kinase 2 [K04369; EC 2.7.12.2]
MAPK1 (141750547): mitogen-activated protein kinase 1/3 [K04371; EC 2.7.11.24]
RAC1 (141747767): (RefSeq) ras-related C3 botulinum toxin substrate 1 [K04392]
CDC42 (141732154): (RefSeq) cell division control protein 42 homolog isoform X1 [K04393]
PAK1 (141737541): (RefSeq) serine/threonine-protein kinase PAK 1 [K04409; EC 2.7.11.1]
PAK2 (141744879): p21-activated kinase 2 [K04410; EC 2.7.11.1]
MAPK10 (141744006): mitogen-activated protein kinase 8/9/10 (c-Jun N-terminal kinase) [K04440; EC 2.7.11.24]
MAPK8 (141744685): mitogen-activated protein kinase 8/9/10 (c-Jun N-terminal kinase) [K04440; EC 2.7.11.24]
MAPK9 (141749674): mitogen-activated protein kinase 8/9/10 (c-Jun N-terminal kinase) [K04440; EC 2.7.11.24]
MAPK13 (141733657): p38 MAP kinase [K04441; EC 2.7.11.24]
MAPK14 (141733658): p38 MAP kinase [K04441; EC 2.7.11.24]
MAPK11 (141744897): p38 MAP kinase [K04441; EC 2.7.11.24]
MAPK12 (141745002): p38 MAP kinase [K04441; EC 2.7.11.24]
141736789: RAC serine/threonine-protein kinase [K04456; EC 2.7.11.1]
AKT3 (141740762): RAC serine/threonine-protein kinase [K04456; EC 2.7.11.1]
AKT1 (141742183): RAC serine/threonine-protein kinase [K04456; EC 2.7.11.1]
RHOA (141749308): (RefSeq) transforming protein RhoA [K04513]
APP (141748323): amyloid beta A4 protein [K04520]
IL1RAP (141744949): interleukin 1 receptor accessory protein [K04723]
SCN8A (141734018): voltage-gated sodium channel type VIII alpha [K04840]
KCNA1 (141744133): potassium voltage-gated channel Shaker-related subfamily A member 1 [K04874]
KCNA2 (141733670): potassium voltage-gated channel Shaker-related subfamily A member 2 [K04875]
KCNA4 (141742844): potassium voltage-gated channel Shaker-related subfamily A member 4 [K04877]
141744116: potassium voltage-gated channel Shaker-related subfamily A member 6 [K04879]
KCNQ2 (141750104): potassium voltage-gated channel KQT-like subfamily member 2 [K04927]
KCNQ3 (141739826): potassium voltage-gated channel KQT-like subfamily member 3 [K04928]
TRPC6 (141736556): transient receptor potential cation channel subfamily C member 6 [K04969]
KDR (141743575): kinase insert domain protein receptor [K05098; EC 2.7.10.1]
NTRK3 (141748911): neurotrophic tyrosine kinase, receptor type 3 [K05101; EC 2.7.10.1]
IL1RAPL2 (141748806): (RefSeq) X-linked interleukin-1 receptor accessory protein-like 2 isoform X1 [K05170]
IL1RAPL1 (141749987): (RefSeq) interleukin-1 receptor accessory protein-like 1 [K05170]
141747804: CD80 antigen [K05412]
BAIAP2 (141751406): (RefSeq) BAR/IMD domain-containing adapter protein 2 isoform X1 [K05627]
MAGI2 (141742698): atrophin-1 interacting protein 1 [K05629]
MAGI1 (141749526): atrophin-1 interacting protein 3 (BAI1-associated protein 1) [K05631]
CDH1 (141741702): cadherin 1, type 1, E-cadherin [K05689]
ACTB (141747205): actin beta/gamma 1 [K05692]
141748325: actin beta/gamma 1 [K05692]
ACTG1 (141751016): actin beta/gamma 1 [K05692]
PTPRF (141747003): receptor-type tyrosine-protein phosphatase F [K05695; EC 3.1.3.48]
ACTN4 (141734984): (RefSeq) alpha-actinin-4 isoform X1 [K05699]
ACTN1 (141742477): (RefSeq) alpha-actinin-1 isoform X1 [K05699]
VCL (141744604): vinculin [K05700]
AFDN (141740848): afadin [K05702]
FGR (141733150): (RefSeq) tyrosine-protein kinase Fgr isoform X1 [K05703; EC 2.7.10.2]
FYN (141741069): (RefSeq) tyrosine-protein kinase Fyn isoform X1 [K05703; EC 2.7.10.2]
SRC (141750243): (RefSeq) proto-oncogene tyrosine-protein kinase Src isoform X1 [K05704; EC 2.7.10.2]
ITGB1 (141738651): (RefSeq) integrin beta-1 isoform X1 [K05719]
PTK2 (141739844): focal adhesion kinase 1 [K05725; EC 2.7.10.2]
BCAR1 (141741975): breast cancer anti-estrogen resistance 1 [K05726]
CSK (141748772): C-terminal Src kinase [K05728; EC 2.7.10.4]
VAV1 (141734788): guanine nucleotide exchange factor VAV [K05730]
VAV3 (141747279): guanine nucleotide exchange factor VAV [K05730]
VAV2 (141751468): guanine nucleotide exchange factor VAV [K05730]
PAK3 (141749055): p21-activated kinase 3 [K05733; EC 2.7.11.1]
PAK6 (141742983): p21-activated kinase 6 [K05735; EC 2.7.11.1]
PAK5 (141740204): p21-activated kinase 5 [K05736; EC 2.7.11.1]
GIT1 (141746002): (RefSeq) ARF GTPase-activating protein GIT1 isoform X1 [K05737]
ARPC5 (141747692): (RefSeq) actin-related protein 2/3 complex subunit 5 [K05754]
ARPC5L (141751659): (RefSeq) actin-related protein 2/3 complex subunit 5-like protein [K05754]
ARPC3 (141750891): (RefSeq) actin-related protein 2/3 complex subunit 3 [K05756]
ARPC1A (141747521): (RefSeq) actin-related protein 2/3 complex subunit 1A [K05757]
ARPC1B (141747940): (RefSeq) actin-related protein 2/3 complex subunit 1B [K05757]
ARPC2 (141746086): (RefSeq) actin-related protein 2/3 complex subunit 2 [K05758]
PXN (141750621): paxillin [K05760]
RDX (141736161): radixin [K05762]
MSN (141748340): moesin [K05763]
LYN (141739554): (RefSeq) tyrosine-protein kinase Lyn isoform X1 [K05854; EC 2.7.10.2]
LCK (141733103): lymphocyte cell-specific protein tyrosine kinase [K05856; EC 2.7.10.2]
PLCG2 (141741786): (RefSeq) 1-phosphatidylinositol 4,5-bisphosphate phosphodiesterase gamma-2 [K05859; EC 3.1.4.11]
PRKCI (141744902): atypical protein kinase C iota type [K06069; EC 2.7.11.13]
NECTIN1 (141732293): poliovirus receptor-related protein 1 [K06081]
LMO7 (141733496): F-box protein 20 [K06084]
SSX2IP (141747552): synovial sarcoma, X breakpoint 2 interacting protein [K06085]
SORBS1 (141744483): sorbin and SH3 domain containing protein 1 [K06086]
F11R (141734667): junctional adhesion molecule 1 [K06089]
PARD6G (141739366): partitioning defective protein 6 [K06093]
PARD6A (141742049): partitioning defective protein 6 [K06093]
PARD6B (141750383): partitioning defective protein 6 [K06093]
MPDZ (141735789): multiple PDZ domain protein [K06095]
TJP2 (141736571): tight junction protein 2 [K06098]
CASK (141749682): (RefSeq) peripheral plasma membrane protein CASK isoform X1 [K06103; EC 2.7.11.1]
SPTAN1 (141751789): spectrin alpha, non-erythrocytic (fodrin) [K06114]
SPTBN1 (141740255): spectrin beta, non-erythrocytic 1/4/5 [K06115]
SPTBN5 (141742415): spectrin beta, non-erythrocytic 1/4/5 [K06115]
PDPK1 (141747199): (RefSeq) 3-phosphoinositide-dependent protein kinase 1 [K06276; EC 2.7.11.1]
CD2 (141747708): T-cell surface glycoprotein CD2 [K06449]
ITGB2 (141746656): (RefSeq) integrin beta-2 [K06464]
CD28 (141746288): CD28 antigen [K06470]
141734535: CD48 antigen [K06479]
ITGA4 (141746013): integrin alpha 4 [K06483]
NCAM1 (141732359): (RefSeq) neural cell adhesion molecule 1 isoform X1 [K06491]
NCAM2 (141748245): (RefSeq) neural cell adhesion molecule 2 [K06491]
ITGB3 (141732792): (RefSeq) integrin beta-3 [K06493]
141734852: hepatic lectin-like [K06563]
NECTIN3 (141747287): poliovirus receptor-related protein 3 [K06592]
NECTIN4 (141734641): poliovirus receptor-related 4 [K06593]
ABL1 (141751528): abelson tyrosine-protein kinase 1 [K06619; EC 2.7.10.2]
NRP1 (141738650): neuropilin 1 [K06724]
CDH2 (141739505): cadherin 2, type 1, N-cadherin [K06736]
ROBO1 (141748018): roundabout, axon guidance receptor 1 [K06753]
ROBO3 (141732382): roundabout, axon guidance receptor 3 [K06755]
NRCAM (141751769): neuronal cell adhesion molecule [K06756]
NFASC (141733621): neurofascin [K06757]
CNTN1 (141733315): contactin 1 [K06759]
DCC (141735716): deleted in colorectal carcinoma [K06765]
MPZ (141734675): myelin protein zero [K06770]
MAG (141735307): myelin associated glycoprotein [K06771]
PTPRD (141735833): receptor-type tyrosine-protein phosphatase delta [K06777; EC 3.1.3.48]
PTPRS (141734208): receptor-type tyrosine-protein phosphatase S [K06778; EC 3.1.3.48]
CADM3 (141734731): cell adhesion molecule 3 [K06780]
CADM1 (141732447): cell adhesion molecule 1 [K06781]
CADM4 (141737205): cell adhesion molecule 4 [K06783]
ROBO4 (141732381): roundabout, axon guidance receptor 4 [K06784]
JAM3 (141732411): junctional adhesion molecule 3 [K06785]
IGSF5 (141737614): junctional adhesion molecule 4 [K06786]
141732275: endothelial cell adhesion molecule [K06787]
CXADR (141748213): coxsackievirus and adenovirus receptor [K06788]
CLMP (141732392): adipocyte-specific adhesion molecule [K06789]
NRP2 (141746153): (RefSeq) neuropilin-2 isoform X1 [K06819]
PLXNA2 (141733533): plexin A [K06820]
PLXNA4 (141738074): plexin A [K06820]
PLXNA1 (141749210): plexin A [K06820]
SLIT1 (141744790): slit 1 [K06838]
SLIT2 (141743473): slit 2 [K06839]
NTN3 (141747753): netrin 1 [K06843]
NTN1 (141751086): netrin 1 [K06843]
FOXO1 (141734703): forkhead box protein O1 [K07201]
141732052: tyrosine-protein phosphatase non-receptor type 11 [K07293; EC 3.1.3.48]
PTPN11 (141750551): tyrosine-protein phosphatase non-receptor type 11 [K07293; EC 3.1.3.48]
141734060: tubulin alpha-1C chain [K07374]
141737665: tubulin alpha chain-like [K07374]
141735185: tubulin beta [K07375]
141739219: tubulin beta [K07375]
141739221: tubulin beta [K07375]
TUBB6 (141739412): tubulin beta [K07375]
TUBB3 (141741704): tubulin beta [K07375]
TUBB1 (141750471): tubulin beta [K07375]
TUBB4B (141751518): tubulin beta [K07375]
NLGN1 (141744304): (RefSeq) neuroligin-1 isoform X1 [K07378]
NLGN3 (141748404): (RefSeq) neuroligin-3 isoform X1 [K07378]
NLGN4X (141750952): (RefSeq) neuroligin-4, X-linked isoform X1 [K07378]
CNTNAP1 (141732530): contactin associated protein 1 [K07379]
UNC5D (141733344): netrin receptor unc-5 [K07521]
UNC5C (141744170): netrin receptor unc-5 [K07521]
UNC5B (141745073): netrin receptor unc-5 [K07521]
UNC5A (141749933): netrin receptor unc-5 [K07521]
LRRC4C (141742329): netrin-G1 ligand [K07523]
SRGAP2 (141733526): (RefSeq) SLIT-ROBO Rho GTPase-activating protein 2 isoform X1 [K07526]
SRGAP1 (141737455): (RefSeq) SLIT-ROBO Rho GTPase-activating protein 1 isoform X1 [K07526]
SRGAP3 (141749233): (RefSeq) SLIT-ROBO Rho GTPase-activating protein 3 isoform X1 [K07526]
RAP1B (141737791): Ras-related protein Rap-1B [K07836]
ARF6 (141742104): (RefSeq) ADP-ribosylation factor 6 [K07941]
SH2D1B (141737843): SH2 domain-containing protein 1B [K07989]
SH2D1A (141748439): SH2 domain-containing protein 1A [K07990]
EZR (141740942): ezrin [K08007]
RAPGEF2 (141744259): Rap guanine nucleotide exchange factor 2 [K08018]
RAPGEF6 (141749693): Rap guanine nucleotide exchange factor 6 [K08020]
PTPRZ1 (141747590): receptor-type tyrosine-protein phosphatase zeta [K08114; EC 3.1.3.48]
TRIO (141739275): (RefSeq) triple functional domain protein [K08810; EC 2.7.11.1]
ANK2 (141743746): ankyrin-2 [K09255]
ANK3 (141745322): ankyrin-3 [K09259]
MYH9 (141740780): myosin heavy chain 9/10/11/14 [K10352]
MYH11 (141747651): myosin heavy chain 9/10/11/14 [K10352]
MYH10 (141751421): myosin heavy chain 9/10/11/14 [K10352]
DYNLL2 (141746571): dynein light chain 2, cytoplasmic isoform X1 [K10418]
141750791: dynein light chain 1, cytoplasmic-like isoform X1 [K10418]
MYL6 (141734043): myosin light chain 6 [K12751]
MYL9 (141750301): myosin regulatory light chain 9 [K12755]
CD2AP (141741388): (RefSeq) CD2-associated protein isoform X1 [K13738]
RIMS1 (141741227): (RefSeq) regulating synaptic membrane exocytosis protein 1 isoform X1 [K15291]
ERC1 (141742238): (RefSeq) ELKS/Rab6-interacting/CAST family member 1 isoform X1 [K16072]
LRRC4B (141735079): netrin-G3 ligand [K16360]
CRTAM (141732338): cytotoxic and regulatory T-cell molecule [K16361]
GLDN (141748513): gliomedin [K16364]
IQGAP1 (141748281): Ras GTPase-activating-like protein IQGAP1 [K16848]
ACTR2 (141740466): (RefSeq) actin-related protein 2 isoform X1 [K17260]
PRKCQ (141738080): novel protein kinase C theta type [K18052; EC 2.7.11.13]
NPHS2 (141747368): podocin [K18268]
ACTR3B (141738616): (RefSeq) actin-related protein 3B isoform X1 [K18584]
ACTR3 (141746061): (RefSeq) actin-related protein 3 [K18584]
PRKCB (141747800): classical protein kinase C beta type [K19662; EC 2.7.11.13]
MTSS1 (141739810): (RefSeq) protein MTSS 1 isoform X1 [K20128]
MTSS2 (141741992): (RefSeq) protein MTSS 2 isoform X1 [K20128]
DOK2 (141733346): docking protein 2 [K20234]
GRIP1 (141737588): (RefSeq) glutamate receptor-interacting protein 1 isoform X1 [K20251]
GRIP2 (141749386): (RefSeq) glutamate receptor-interacting protein 2 isoform X1 [K20251]
CASKIN1 (141747579): (RefSeq) caskin-1 isoform X1 [K21952]
CASKIN2 (141751346): (RefSeq) caskin-2 isoform X1 [K21952]
WASL (141746190): (RefSeq) actin nucleation-promoting factor WASL isoform X1 [K23612]
SPTBN2 (141735371): spectrin beta, non-erythrocytic 2 [K23932]
EPB41L3 (141739447): band 4.1-like protein 1/2/3 [K23961]
EPB41L2 (141740999): band 4.1-like protein 1/2/3 [K23961]
EPB41L1 (141750479): band 4.1-like protein 1/2/3 [K23961]
MPP3 (141732894): MAGUK p55 subfamily member 3 [K24049]
141738440: myelin P2 protein [K24977]
SLITRK1 (141733192): SLIT and NTRK-like protein 1 [K25832]
SLITRK2 (141748388): SLIT and NTRK-like protein 2 [K25833]
SLITRK3 (141744578): SLIT and NTRK-like protein 3 [K25834]
SLITRK6 (141733187): SLIT and NTRK-like protein 6 [K25837]
PPFIA4 (141733520): (RefSeq) liprin-alpha-4 isoform X1 [K26226]
PPFIA2 (141738636): (RefSeq) liprin-alpha-2 isoform X1 [K26226]
PPFIA1 (141742877): (RefSeq) liprin-alpha-1 isoform X1 [K26226]
JAML (141732343): junctional adhesion molecule-like [K28137]
PALS2 (141738841): MAGUK p55 subfamily member 6 [K28619]
